Organism: Citrus clementina
Source: MapMan bin assignment (PLAZA 5.0)

Genes assigned to this bin (1):
- LOC18050603 (light-mediated development protein DET1)

MapMan bin: Protein homeostasis > ubiquitin-proteasome system > ubiquitin-fold protein conjugation > Cullin-based ubiquitylation complexes > CUL4-DDB1 E3 ubiquitin ligase complexes > COP10-DET1 module > regulator component DET1
Identifier: 19.2.2.8.3.3.2
Parent bin: Protein homeostasis > ubiquitin-proteasome system > ubiquitin-fold protein conjugation > Cullin-based ubiquitylation complexes > CUL4-DDB1 E3 ubiquitin ligase complexes > COP10-DET1 module
